Hydrogen sulfide biosynthesis in Litoreibacter janthinus

Class: Sulfur metabolism. Proteins placed by automatic annotation (unreviewed entries).

Sub-pathway: sulfite from sulfate
Step 1 of 3: sulfate adenylyltransferase (EC 2.7.7.4); adenylyl-sulfate kinase (EC 2.7.1.25). Genes: cysC (SAMN04488002_1454, A0A1I6GGT9)
  sulfate + ATP + H(+) = adenosine 5'-phosphosulfate + diphosphate [RHEA:18133]
  adenosine 5'-phosphosulfate + ATP = 3'-phosphoadenylyl sulfate + ADP + H(+) [RHEA:24152]
